Glycogen biosynthesis in Lacibacter luteus

Class: Glycan biosynthesis. Proteins placed by automatic annotation (unreviewed entries).

Member: starch synthase (EC 2.4.1.21). Genes: glgA (ESA94_02425, A0A4Q1CLL2)
  [(1->4)-alpha-D-glucosyl](n) + ADP-alpha-D-glucose = [(1->4)-alpha-D-glucosyl](n+1) + ADP + H(+) [RHEA:18189]
Other members. Genes: glgB (ESA94_02385, A0A4Q1CMC9)
